Pathway: Terpenoid backbone biosynthesis - Bacteroidetes bacterium
KEGG pathway bbau00900
Organism: Bacteroidetes bacterium (Prokaryotes > Bacteria > Bacteroidota > unclassified Bacteroidetes)
Derived from the reference map by orthology, which does not show that the pathway is active here.
Class: Metabolism > Metabolism of terpenoids and polyketides

[C5 isoprenoid biosynthesis, non-mevalonate pathway (module M00096, complete in this genome)]
(1) D-Glyceraldehyde 3-phosphate + Pyruvate <=> 1-Deoxy-D-xylulose 5-phosphate. Pyruvate + D-Glyceraldehyde 3-phosphate <=> 1-Deoxy-D-xylulose 5-phosphate + CO2 (R05636, EC 2.2.1.7). Catalysed by 1-deoxy-D-xylulose-5-phosphate synthase: AEM51_14175.
(2) 1-Deoxy-D-xylulose 5-phosphate => 2-C-Methyl-D-erythritol 4-phosphate. 2-C-Methyl-D-erythritol 4-phosphate + NADP+ <=> 1-Deoxy-D-xylulose 5-phosphate + NADPH + H+ (R05688, EC 1.1.1.267). Catalysed by 1-deoxy-D-xylulose-5-phosphate reductoisomerase: AEM51_08775.
(3) 2-C-Methyl-D-erythritol 4-phosphate => 4-(Cytidine 5'-diphospho)-2-C-methyl-D-erythritol. 2-C-Methyl-D-erythritol 4-phosphate + CTP <=> 4-(Cytidine 5'-diphospho)-2-C-methyl-D-erythritol + Diphosphate (R05633, EC 2.7.7.60). Catalysed by 2-C-methyl-D-erythritol 4-phosphate cytidylyltransferase: AEM51_09370.
(4) 4-(Cytidine 5'-diphospho)-2-C-methyl-D-erythritol => 2-Phospho-4-(cytidine 5'-diphospho)-2-C-methyl-D-erythritol. 4-(Cytidine 5'-diphospho)-2-C-methyl-D-erythritol + ATP <=> 2-Phospho-4-(cytidine 5'-diphospho)-2-C-methyl-D-erythritol + ADP (R05634, EC 2.7.1.148). Catalysed by 4-diphosphocytidyl-2-C-methyl-D-erythritol kinase: AEM51_10345.
(5) 2-Phospho-4-(cytidine 5'-diphospho)-2-C-methyl-D-erythritol => 2-C-Methyl-D-erythritol 2,4-cyclodiphosphate. 2-Phospho-4-(cytidine 5'-diphospho)-2-C-methyl-D-erythritol <=> 2-C-Methyl-D-erythritol 2,4-cyclodiphosphate + CMP (R05637, EC 4.6.1.12). Catalysed by 2-C-methyl-D-erythritol 2,4-cyclodiphosphate synthase: AEM51_11690.
(6) 2-C-Methyl-D-erythritol 2,4-cyclodiphosphate => 1-Hydroxy-2-methyl-2-butenyl 4-diphosphate. 2-C-Methyl-D-erythritol 2,4-cyclodiphosphate + 2 Reduced ferredoxin <=> 1-Hydroxy-2-methyl-2-butenyl 4-diphosphate + H2O + 2 Oxidized ferredoxin (R08689, EC 1.17.7.1). Catalysed by (E)-4-hydroxy-3-methylbut-2-enyl-diphosphate synthase: AEM51_09215. Alternatively: 1-Hydroxy-2-methyl-2-butenyl 4-diphosphate + H2O + Oxidized flavodoxin <=> 2-C-Methyl-D-erythritol 2,4-cyclodiphosphate + Reduced flavodoxin (R10859, EC 1.17.7.3). Catalysed by (E)-4-hydroxy-3-methylbut-2-enyl-diphosphate synthase: AEM51_09215.
(7) 1-Hydroxy-2-methyl-2-butenyl 4-diphosphate => Isopentenyl diphosphate. 1-Hydroxy-2-methyl-2-butenyl 4-diphosphate + 2 Reduced ferredoxin + 2 H+ <=> Isopentenyl diphosphate + 2 Oxidized ferredoxin + H2O (R05884, EC 1.17.7.4). Catalysed by 4-hydroxy-3-methylbut-2-en-1-yl diphosphate reductase: AEM51_13165.
(8) Isopentenyl diphosphate <=> Dimethylallyl diphosphate (R01123, EC 5.3.3.2). Catalysed by isopentenyl-diphosphate Delta-isomerase: AEM51_00685.

[C10-C20 isoprenoid biosynthesis, bacteria (module M00364, complete in this genome)]
(1) Dimethylallyl diphosphate + Isopentenyl diphosphate => Geranyl diphosphate. Dimethylallyl diphosphate + Isopentenyl diphosphate <=> Diphosphate + Geranyl diphosphate (R01658, EC 2.5.1.1). Catalysed by geranylgeranyl diphosphate synthase, type II: AEM51_09245.
(2) Geranyl diphosphate + Isopentenyl diphosphate => trans,trans-Farnesyl diphosphate. Geranyl diphosphate + Isopentenyl diphosphate <=> Diphosphate + trans,trans-Farnesyl diphosphate (R02003, EC 2.5.1.10). Catalysed by geranylgeranyl diphosphate synthase, type II: AEM51_09245.
(3) trans,trans-Farnesyl diphosphate + Isopentenyl diphosphate => Geranylgeranyl diphosphate. trans,trans-Farnesyl diphosphate + Isopentenyl diphosphate <=> Diphosphate + Geranylgeranyl diphosphate (R02061, EC 2.5.1.29). Catalysed by geranylgeranyl diphosphate synthase, type II: AEM51_09245.

[Further reactions]
  Acetyl-CoA <=> Acetoacetyl-CoA. 2 Acetyl-CoA <=> CoA + Acetoacetyl-CoA (R00238, EC 2.3.1.9). Catalysed by acetyl-CoA C-acetyltransferase: AEM51_07445.
  1-Hydroxy-2-methyl-2-butenyl 4-diphosphate => Dimethylallyl diphosphate. Dimethylallyl diphosphate + 2 Oxidized ferredoxin + H2O <=> 1-Hydroxy-2-methyl-2-butenyl 4-diphosphate + 2 Reduced ferredoxin + 2 H+ (R08210, EC 1.17.7.4). Catalysed by 4-hydroxy-3-methylbut-2-en-1-yl diphosphate reductase: AEM51_13165.
  trans,trans-Farnesyl diphosphate => di-trans,poly-cis-Undecaprenyl diphosphate. trans,trans-Farnesyl diphosphate + 8 Isopentenyl diphosphate <=> di-trans,poly-cis-Undecaprenyl diphosphate + 8 Diphosphate (R06447, EC 2.5.1.31). Catalysed by undecaprenyl diphosphate synthase: AEM51_01280.
  trans,trans-Farnesyl diphosphate => all-trans-Octaprenyl diphosphate. trans,trans-Farnesyl diphosphate + 5 Isopentenyl diphosphate <=> all-trans-Octaprenyl diphosphate + 5 Diphosphate (R09248, EC 2.5.1.90). Catalysed by octaprenyl-diphosphate synthase: AEM51_10970.

[Modules complete in this genome]
  C10-C20 isoprenoid biosynthesis, bacteria (M00364)
  C5 isoprenoid biosynthesis, non-mevalonate pathway (M00096)
